EMBL GEMs Halolactibacillus alkaliphilus CGMCC 1 6843: Fructose and mannose metabolism
Organism: Halolactibacillus alkaliphilus CGMCC 1 6843
3 reactions and 4 genes.
The model file names no subsystems; reactions are grouped by the subsystem or pathway that their identifiers have in BiGG, VMH, KEGG or MetaCyc, so a group may be only a fragment of its pathway.

1. D Fructose 1 phosphate D glyceraldehyde 3 phosphate lyase (FBA2), EC 4.1.2.13
   D-Fructose 1-phosphate ⇌ Dihydroxyacetone phosphate + D-Glyceraldehyde  (cytosol)
   Genes: WP_089802756.1

2. Mannose 1 phosphate guanylyltransferase (MAN1PT), EC 2.7.7.13
   GTP + H+ + D-Mannose 1-phosphate → GDP-D-mannose + Diphosphate  (cytosol)
   Genes: WP_089802106.1

3. D sorbitol dehydrogenase  D fructose producing (SBTD_D2), EC 1.1.1.15
   NAD+ + D-Sorbitol → D-Fructose + H+ + NADH  (cytosol)
   Genes: WP_089802737.1 or WP_089802746.1

Genes: WP_089802756.1, WP_089802106.1, WP_089802737.1, WP_089802746.1